# transport > calcium

Organism: Chlamydomonas reinhardtii
Source: MapMan bin assignment (MapMan 3, JGI v5.5)

Genes assigned to this bin (12):
CHLRE_05g242350v5, CHLRE_09g409750v5, CHLRE_10g444850v5, CHLRE_11g467528v5, CHLRE_11g467795v5, CHLRE_12g519500v5, CHLRE_16g649466v5, CHLRE_16g665050v5, CHLRE_16g665100v5, CHLRE_16g665450v5, CHLRE_17g702850v5, CHLRE_17g720600v5

Identifier: 34.21
Parent bin: transport
